Pentose phosphate pathway in Lactococcus raffinolactis 4877
Subsystem of AGORA2 Lactococcus raffinolactis 4877, a genome-scale metabolic model of Lactococcus raffinolactis 4877, version 2.01. It holds 19 reactions and 24 genes.
Reactions are grouped by the subsystem they have in other AGORA2 strains.

1. 2-dehydro-3-deoxy-D-gluconate-6-phosphate (EDA_R), EC 4.1.2.14
   2-Dehydro-3-deoxy-D-gluconate 6-phosphate ⇌ Glyceraldehyde 3-phosphate + Pyruvate  (cytoplasm)
   Genes: 1215915.3.675_1.peg or 1215915.3.711_1.peg
   MetaNetX MNXR55318

2. 2-Deoxy-D-ribose-5-phosphate acetaldehyde-lyase (DRPAr), EC 4.1.2.4
   2-deoxy-D-ribose 5-phosphate(2-) ⇌ Acetaldehyde + Glyceraldehyde 3-phosphate  (cytoplasm)
   Genes: g.25584.CDS.164
   MetaNetX MNXR50871

3. Transketolase (TKT1), EC 2.2.1.1
   alpha-D-Ribose 5-phosphate + D-xylulose 5-phosphate(2-) ⇌ Glyceraldehyde 3-phosphate + Sedoheptulose 7-phosphate  (cytoplasm)
   Genes: 1215915.3.1364_42.peg
   MetaNetX MNXR104868

4. Transketolase (TKT2), EC 2.2.1.1
   D-Erythrose 4-phosphate + D-xylulose 5-phosphate(2-) ⇌ D-Fructose 6-phosphate + Glyceraldehyde 3-phosphate  (cytoplasm)
   Genes: 1215915.3.1364_42.peg
   KEGG R01830; MetaNetX MNXR104869

5. ATPSedoheptulose 7-phosphate 1-phosphotransferase (PFK_3), EC 2.7.1.11
   ATP + Sedoheptulose 7-phosphate → ADP + H+ + Sedoheptulose 1,7-bisphosphate  (cytoplasm)
   Genes: g.25584.CDS.595
   MetaNetX MNXR4174

6. Sedoheptulose 1,7-bisphosphate D-glyceraldehyde-3-phosphate-lyase (FBA3), EC 4.1.2.13
   Sedoheptulose 1,7-bisphosphate ⇌ Dihydroxyacetone phosphate + D-Erythrose 4-phosphate  (cytoplasm)
   Genes: g.25584.CDS.542 or g.25584.CDS.906
   MetaNetX MNXR2186

7. beta-D-Glucose-6-phosphateNADP+ 1-oxoreductase (G6PBDH), EC 1.1.1.49
   beta-D-glucose 6-phosphate + NADP+ ⇌ 6-phospho-D-glucono-1,5-lactone + H+ + NADPH  (cytoplasm)
   Genes: 1215915.3.79_46.peg
   MetaNetX MNXR2456

8. 6-Phosphogluconolactonase (PGL), EC 3.1.1.31
   6-phospho-D-glucono-1,5-lactone + H2O → 6-Phospho-D-gluconate + H+  (cytoplasm)
   Genes: 1215915.3.2037_32.peg
   Rhea 12559; KEGG R02035; MetaNetX MNXR102539

9. Phosphogluconate Dehydrogenase (GND), EC 1.1.1.351, 1.1.1.44
   6-Phospho-D-gluconate + NADP+ → CO2 + NADPH + D-ribulose 5-phosphate(2-)  (cytoplasm)
   Genes: 1215915.3.1773_18.peg
   Rhea 10119; KEGG R01528; MetaNetX MNXR100389

10. Ribulose 5-Phosphate 3-Epimerase (RPE), EC 5.1.3.1
   D-ribulose 5-phosphate(2-) ⇌ D-xylulose 5-phosphate(2-)  (cytoplasm)
   Genes: g.25584.CDS.1973 or g.25584.CDS.1381
   KEGG R01529; MetaNetX MNXR104083

11. D-Xylulose 5-phosphate D-glyceraldehyde-3-phosphate-lyase (XU5PG3PL), EC 4.1.2.22
   phosphate + D-xylulose 5-phosphate(2-) → Acetyl phosphate + Glyceraldehyde 3-phosphate + H2O  (cytoplasm)
   Genes: g.25584.CDS.840 or g.25584.CDS.336
   MetaNetX MNXR79509

12. Ribose-5-Phosphate Isomerase (RPI), EC 5.3.1.6
   alpha-D-Ribose 5-phosphate ⇌ D-ribulose 5-phosphate(2-)  (cytoplasm)
   Genes: 1215915.3.1633_40.peg or 1215915.3.1722_39.peg
   MetaNetX MNXR104084

13. glucose 6-phosphate dehydrogenase (G6PDH2)
   D-Glucose 6-phosphate + NADP+ → 6-phospho-D-glucono-1,5-lactone + H+ + NADPH  (cytoplasm)
   Genes: 1215915.3.79_46.peg

14. gluconokinase (GNK), EC 2.7.1.12
   ATP + D-gluconate → 6-Phospho-D-gluconate + ADP + H+  (cytoplasm)
   Genes: g.25584.CDS.1228 or g.25584.CDS.1228
   Rhea 19436; KEGG R01737; MetaNetX MNXR100390

15. Phosphopentomutase (PPM), EC 5.4.2.-, 5.4.2.2, 5.4.2.7
   alpha-D-Ribose 1-phosphate ⇌ alpha-D-Ribose 5-phosphate  (cytoplasm)
   Genes: g.25584.CDS.1540 or g.25584.CDS.574
   MetaNetX MNXR103115

16. Phosphoribosylpyrophosphate Synthetase (PRPPS), EC 2.7.6.1
   ATP + alpha-D-Ribose 5-phosphate ⇌ AMP + H+ + 5-Phospho-alpha-D-ribose 1-diphosphate  (cytoplasm)
   Genes: g.25584.CDS.551 or g.25584.CDS.541
   MetaNetX MNXR103215

17. D-Ribulokinase (RBK_D), EC 2.7.1.47
   ATP + D-ribulose → ADP + H+ + D-ribulose 5-phosphate(2-)  (cytoplasm)
   Genes: g.25584.CDS.2410 or g.25584.CDS.2033

18. Xylulokinase (XYLK), EC 2.7.1.17
   ATP + D-xylulose → ADP + H+ + D-xylulose 5-phosphate(2-)  (cytoplasm)
   Genes: g.25584.CDS.0
   KEGG R01639; MetaNetX MNXR105255

19. 2-Deoxy-D-Ribose 1-Phosphate 1, 5-Phosphomutase Ec:5.4.2.7 (r0570)
   2-Deoxy-D-ribose 1-phosphate ⇌ 2-deoxy-D-ribose 5-phosphate(2-)  (cytoplasm)
   Genes: g.25584.CDS.1540
   MetaNetX MNXR4396